fatty acid β-oxidation II (peroxisome)

Organism: Arabidopsis halleri
Source: AhalleriCyc enzyme list, placed on PMN pathways by enzyme name (computationally predicted pathway/genome database)

Identifier: PWY-5136
Synonyms: fatty acid β-oxidation II (plants)
Pathway class: Fatty Acid Degradation
Part of: superpathway of glyoxylate cycle and fatty acid degradation
Linked pathways: a (2E)-2-enoyl-CoA -> fatty acid β-oxidation III (unsaturated, odd number); a 2,3,4-saturated (3S)-3-hydroxyacyl-CoA -> unsaturated, even numbered fatty acid β-oxidation
Evidence in the reference record: computational

Summary (from the reference record of this pathway):
The major site for fatty acid β-oxidation in animal cells is the mitochondrion. In plant cells, on the other side, the major sites are the peroxisome and glyoxysome (a specialized peroxisome found only in germinating seeds). The mitochondrion is also active, but is most likely reponsible only for degradation of branched-chain fatty acids. Another major difference lies in the structure of the enzymes. In animal mitochondria each enzyme of β-oxidation is a separate soluble protein. In contrast, plant peroxisomes and glyoxysomes contain multifunctional proteins (MFP) that catalyze multiple steps of the pathway. The main biochemical difference between the animal and bacterial β-oxidation pathway (see fatty acid β-oxidation I (generic)) and the plant peroxisomal counterpart lies in the first step, which converts an acyl-CoA to a (2E)-2-enoyl-CoA. In bacteria or animal mitochondria, this reaction is catalyzed by acyl-CoA dehydrogenase. The electrons removed by the oxidation pass through the respiratory chain to oxygen, generating water as the final product. In plant peroxisomes, this reaction is catalyzed by short-chain acyl-CoA oxidase. The electrons pass directly to oxygen and produce hydrogen peroxide, which is immediately cleaved by peroxisomal catalases. It is still debated whether fatty acids are activated to acyl-CoAs prior or after their transportation into peroxisomes. Two peroxisomal acyl-CoA synthetases have been recently identified and characterized from Arabidopsis thaliana [PMID 12366803]. Both enzymes are able to activate the full spectrum of fatty acids naturally found in the seed, and both genes are strongly induced during seed germination. These observations suggest that the two peroxisomal enzymes are involved in the fatty acid β-oxidation pathway.

Steps:
1. a 2,3,4-saturated fatty acid + coenzyme A + ATP => a 2,3,4-saturated fatty acyl CoA + diphosphate + AMP (EC 6.2.1; ACYLCOASYN-RXN)
   no enzyme is linked to this step in the database
2. a 2,3,4-saturated fatty acyl CoA + dioxygen => a (2E)-2-enoyl-CoA + hydrogen peroxide (EC 1.3.3.6; RXN-11026)
   enzyme: acyl-CoA oxidase, encoded by Ah4G22200, Ah8G32660, Ah1G06370, Ah1G06380, Ah7G26710, Ah33U00120, Ah5G21320
3. a (2E)-2-enoyl-CoA + H2O <=> a 2,3,4-saturated (3S)-3-hydroxyacyl-CoA (EC 4.2.1.17; ENOYL-COA-HYDRAT-RXN)
   enzyme: enoyl-CoA hydratase, encoded by Ah7G11490, Ah3G00410
4. a 2,3,4-saturated (3S)-3-hydroxyacyl-CoA + NAD+ <=> a 2,3,4-saturated 3-oxoacyl-CoA + NADH + H+ (EC 1.1.1.35; OHACYL-COA-DEHYDROG-RXN)
   no enzyme is linked to this step in the database
5. a 2,3,4-saturated 3-oxoacyl-CoA + coenzyme A => a 2,3,4-saturated fatty acyl CoA + acetyl-CoA (EC 2.3.1.16; KETOACYLCOATHIOL-RXN)
   enzyme: Acetyl-CoA C-acyltransferase, encoded by Ah4G18900, Ah8G11920

Genes (11): Ah4G22200, Ah8G32660, Ah1G06370, Ah1G06380, Ah7G26710, Ah33U00120, Ah5G21320, Ah7G11490, Ah3G00410, Ah4G18900, Ah8G11920
